Pathway: Prolactin signaling pathway - Macrotis lagotis (bilby)
KEGG pathway mlao04917
Organism: Macrotis lagotis (bilby) (Eukaryotes > Animals > Mammals > other Metatheria)
Genes are placed on KEGG's reference pathway by orthology. The organism may not use every step.
Only part of this genome's gene assignments is listed here.
Class: Organismal Systems > Endocrine system

Interactions and regulation (reference wiring, genes placed by orthology)
  PRL activates PRLR.
  PRLR activates JAK2.
  JAK2 activates SHC1/SHC2/SHC4.
  SHC1/SHC2/SHC4 activates SRC and GRB2.
  SRC activates PIK3CA group (PIK3CA, PIK3CB, PIK3CD, PIK3R1, PIK3R2, PIK3R3).
  PIK3CA group activates Phosphatidylinositol-3,4,5-trisphosphate.
  Phosphatidylinositol-3,4,5-trisphosphate activates AKT1/AKT2/AKT3.
  AKT1/AKT2/AKT3 inhibits FOXO3 by phosphorylation.
  FOXO3 induces expression of GALT.
  GRB2 activates SOS1/SOS2.
  SOS1/SOS2 activates HRAS/KRAS/NRAS.
  HRAS/KRAS/NRAS activates RAF1 and MAPK9/MAPK10/MAPK8.
  MAPK9/MAPK10/MAPK8 activates MAPK11 group (MAPK11, MAPK12, MAPK13, MAPK14).
  MAPK11 group activates MAPK3/MAPK1.
  MAPK3/MAPK1 indirectly activates FOS.
  FOS induces expression of CCND1.
  RAF1 activates MAP2K1/MAP2K2/141522752 [MAP2K1] by phosphorylation.
  RAF1 activates PIK3CA group.
  RAF1 activates Phosphatidylinositol-3,4,5-trisphosphate.
  AKT1/AKT2/AKT3 inhibits GSK3B by phosphorylation.
  GSK3B inhibits CCND1 by phosphorylation.
  MAP2K1/MAP2K2/141522752 [MAP2K1] activates MAPK3/MAPK1 by phosphorylation.
  JAK2 activates STAT1 group (STAT1, STAT3, 141513743 [STAT5A], 141513741 [STAT5B]).
  STAT1 group induces expression of CCND1, CISH, TNFSF11, ELF5, LHCGR, ESR2, IRF1, PRLR, SLC2A2, GCK, CCND2 and INS.
  CISH inhibits PRLR.
  SOCS1 group (SOCS1, SOCS3, SOCS4, SOCS5, SOCS6, SOCS7) inhibits JAK2 and STAT1 group.
  TNFSF11 activates TNFRSF11A.
  TNFRSF11A indirectly activates NFKB1/RELA.
  NFKB1/RELA induces expression of CCND1.
  CGA/141509895 [LHB] activates LHCGR.
  LHCGR indirectly activates CYP17A1.

Genes
  CYP17A1 (141521337): steroid 17alpha-monooxygenase / 17alpha-hydroxyprogesterone deacetylase [K00512; EC 1.14.14.19, 1.14.14.32]
  PIK3CA (141490744): phosphatidylinositol-4,5-bisphosphate 3-kinase catalytic subunit alpha/beta/delta [K00922; EC 2.7.1.153]
  PIK3CB (141507321): phosphatidylinositol-4,5-bisphosphate 3-kinase catalytic subunit alpha/beta/delta [K00922; EC 2.7.1.153]
  PIK3CD (141509177): phosphatidylinositol-4,5-bisphosphate 3-kinase catalytic subunit alpha/beta/delta [K00922; EC 2.7.1.153]
  GALT (141495353): UDPglucose--hexose-1-phosphate uridylyltransferase [K00965; EC 2.7.7.12]
  NFKB1 (141517302): nuclear factor NF-kappa-B p105 subunit [K02580]
  PIK3R1 (141498262): phosphoinositide-3-kinase regulatory subunit alpha/beta/delta [K02649]
  PIK3R2 (141501125): phosphoinositide-3-kinase regulatory subunit alpha/beta/delta [K02649]
  PIK3R3 (141512534): phosphoinositide-3-kinase regulatory subunit alpha/beta/delta [K02649]
  HRAS (141518566): GTPase HRas [K02833]
  GSK3B (141507171): glycogen synthase kinase 3 beta [K03083; EC 2.7.11.26]
  SOS1 (141500800): son of sevenless [K03099]
  SOS2 (141506565): son of sevenless [K03099]
  LHCGR (141501540): lutropin-choriogonadotropic hormone receptor [K04248]
  GRB2 (141514095): growth factor receptor-bound protein 2 [K04364]
  RAF1 (141496234): RAF proto-oncogene serine/threonine-protein kinase [K04366; EC 2.7.11.1]
  MAP2K1 (141521659): mitogen-activated protein kinase kinase 1 [K04368; EC 2.7.12.2]
  141522752: mitogen-activated protein kinase kinase 1 [K04368; EC 2.7.12.2]
  MAP2K2 (141500645): mitogen-activated protein kinase kinase 2 [K04369; EC 2.7.12.2]
  MAPK3 (141495705): mitogen-activated protein kinase 1/3 [K04371; EC 2.7.11.24]
  MAPK1 (141502056): mitogen-activated protein kinase 1/3 [K04371; EC 2.7.11.24]
  FOS (141522331): proto-oncogene protein c-fos [K04379]
  MAPK9 (141505911): mitogen-activated protein kinase 8/9/10 (c-Jun N-terminal kinase) [K04440; EC 2.7.11.24]
  MAPK10 (141517534): mitogen-activated protein kinase 8/9/10 (c-Jun N-terminal kinase) [K04440; EC 2.7.11.24]
  MAPK8 (141521017): mitogen-activated protein kinase 8/9/10 (c-Jun N-terminal kinase) [K04440; EC 2.7.11.24]
  MAPK11 (141515526): p38 MAP kinase [K04441; EC 2.7.11.24]
  MAPK12 (141515527): p38 MAP kinase [K04441; EC 2.7.11.24]
  MAPK13 (141523336): p38 MAP kinase [K04441; EC 2.7.11.24]
  MAPK14 (141523339): p38 MAP kinase [K04441; EC 2.7.11.24]
  JAK2 (141495764): Janus kinase 2 [K04447; EC 2.7.10.2]
  AKT1 (141506437): RAC serine/threonine-protein kinase [K04456; EC 2.7.11.1]
  AKT2 (141509479): RAC serine/threonine-protein kinase [K04456; EC 2.7.11.1]
  AKT3 (141513246): RAC serine/threonine-protein kinase [K04456; EC 2.7.11.1]
  CCND1 (141518657): G1/S-specific cyclin-D1 [K04503]
  INS (141516584): insulin [K04526]
  STAT3 (141513744): signal transducer and activator of transcription 3 [K04692]
  SOCS1 (141495260): suppressor of cytokine signaling 1 [K04694]
  SOCS3 (141514321): suppressor of cytokine signaling 3 [K04696]
  SOCS4 (141506573): suppressor of cytokine signaling 4 [K04697]
  SOCS5 (141501371): suppressor of cytokine signaling 5 [K04698]
  SOCS6 (141502772): suppressor of cytokine signaling 6/7 [K04699]
  SOCS7 (141513867): suppressor of cytokine signaling 6/7 [K04699]
  CISH (141496033): cytokine inducible SH2-containing protein [K04701]
  RELA (141518767): transcription factor p65 [K04735]
  PRLR (141502891): prolactin receptor [K05081]
  TNFRSF11A (141503043): tumor necrosis factor receptor superfamily member 11A [K05147]
  PRL (141500603): prolactin [K05439]
  TNFSF11 (141491750): tumor necrosis factor ligand superfamily member 11 [K05473]
  SRC (141505773): tyrosine-protein kinase Src [K05704; EC 2.7.10.2]
  SHC1 (141513493): SHC-transforming protein 1 [K06279]
  SLC2A2 (141490722): MFS transporter, SP family, solute carrier family 2 (facilitated glucose transporter), member 2 [K07593]
  KRAS (141493218): GTPase KRas [K07827]
  NRAS (141488434): GTPase NRas [K07828]
  141509895: lutropin subunit beta [K08521]
  CGA (141487664): glycoprotein hormones alpha chain [K08522]
  ESR2 (141522495): estrogen receptor beta [K08551]
  FOXO3 (141487772): forkhead box protein O3 [K09408]
  IRF1 (141506458): interferon regulatory factor 1 [K09444]
  CCND2 (141493377): G1/S-specific cyclin-D2 [K10151]
  STAT1 (141507626): signal transducer and activator of transcription 1 [K11220]
  141513743: signal transducer and activator of transcription 5A [K11223]
  141513741: signal transducer and activator of transcription 5B [K11224]
  GCK (141515594): glucokinase [K12407; EC 2.7.1.2]
  ELF5 (141518450): E74-like factor 5 [K17101]
  SHC2 (141497632): SHC-transforming protein 2 [K17447]
  SHC4 (141521806): SHC-transforming protein 4 [K17449]
